# Primary immunodeficiency - Vicugna pacos (alpaca)
KEGG pathway vpc05340
Organism: Vicugna pacos (alpaca) (Eukaryotes > Animals > Mammals > Artiodactyla)
Genes are placed on KEGG's reference pathway by orthology. The organism may not use every step.
Class: Human Diseases > Immune disease

Genes
ADA (102536238): adenosine deaminase isoform X1 [K01488; EC 3.5.4.4]
CD40 (102527375): tumor necrosis factor receptor superfamily member 5 isoform X1 [K03160]
CD40LG (102531240): CD40 ligand [K03161]
UNG (102534409): uracil-DNA glycosylase [K03648; EC 3.2.2.27]
IL2RG (102526609): cytokine receptor common subunit gamma [K05070]
IL7R (102540191): interleukin-7 receptor subunit alpha isoform X1 [K05072]
TNFRSF13B (102537254): tumor necrosis factor receptor superfamily member 13B [K05150]
TNFRSF13C (102533189): tumor necrosis factor receptor superfamily member 13C [K05151]
TAP1 (102535891): LOW QUALITY PROTEIN: antigen peptide transporter 1 [K05653; EC 7.4.2.14]
TAP2 (107033346): antigen peptide transporter 2 [K05654; EC 7.4.2.14]
LCK (102530493): tyrosine-protein kinase Lck isoform X1 [K05856; EC 2.7.10.2]
CD3D (102533755): T-cell surface glycoprotein CD3 delta chain [K06450]
CD3E (102542709): T-cell surface glycoprotein CD3 epsilon chain [K06451]
CD4 (102530125): T-cell surface glycoprotein CD4 [K06454]
CD8A (102525677): T-cell surface glycoprotein CD8 alpha chain [K06458]
CD8B (102525925): T-cell surface glycoprotein CD8 beta chain [K06459]
CD19 (102531839): B-lymphocyte antigen CD19 [K06465]
PTPRC (102533613): receptor-type tyrosine-protein phosphatase C isoform X2 [K06478; EC 3.1.3.48]
CD79A (102528271): CD79A antigen [K06506]
ICOS (102542222): inducible T-cell costimulator [K06713]
IKBKG (102541871): NF-kappa-B essential modulator isoform X1 [K07210]
ZAP70 (102535826): tyrosine-protein kinase ZAP-70 isoform X1 [K07360; EC 2.7.10.2]
BTK (102534116): tyrosine-protein kinase BTK [K07370; EC 2.7.10.2]
BLNK (102525956): B-cell linker protein [K07371]
RFX5 (102530070): regulatory factor X 5 [K08061]
RFXANK (102528473): regulatory factor X-associated ankyrin-containing protein [K08062]
RFXAP (102529776): regulatory factor X-associated protein [K08063]
AIRE (102529309): autoimmune regulator [K10603]
RAG1 (102541180): V(D)J recombination-activating protein 1 [K10628; EC 2.3.2.27]
DCLRE1C (102546174): protein artemis isoform X2 [K10887; EC 3.1.-.-]
RAG2 (102541438): V(D)J recombination-activating protein 2 [K10988]
AICDA (102527290): single-stranded DNA cytosine deaminase [K10989; EC 3.5.4.38]
JAK3 (102537935): tyrosine-protein kinase JAK3 [K11218; EC 2.7.10.2]
ORAI1 (102534427): calcium release-activated calcium channel protein 1 [K16056]
